Organism: Blastomyces gilchristii SLH14081. Proteins placed by automatic annotation (unreviewed entries).

Other members. Genes: BDBG_05059 (A0A179UPX3)

Pathway: L-lysine degradation via saccharopine pathway (amino-acid degradation) in Blastomyces gilchristii SLH14081.
